Valine, leucine and isoleucine biosynthesis - Erythrobacter neustonensis
KEGG pathway pns00290
Organism: Erythrobacter neustonensis (Prokaryotes > Bacteria > Alphaproteobacteria > Erythrobacter)
Derived from the reference map by orthology, which does not show that the pathway is active here.
Class: Metabolism > Amino acid metabolism

Valine/isoleucine biosynthesis, pyruvate => valine / 2-oxobutanoate => isoleucine (module M00019, complete in this genome)
(1) Pyruvate => (S)-2-Acetolactate. (S)-2-Acetolactate + CO2 <=> 2 Pyruvate (R00226, EC 2.2.1.6). Catalysed by acetolactate synthase I/II/III large subunit: A9D12_10660, A9D12_11685; acetolactate synthase I/III small subunit: A9D12_11680.
(2) (S)-2-Acetolactate <=> 3-Hydroxy-3-methyl-2-oxobutanoic acid (R05071, EC 1.1.1.86). Catalysed by ketol-acid reductoisomerase: A9D12_11675.
(3) 3-Hydroxy-3-methyl-2-oxobutanoic acid <=> (R)-2,3-Dihydroxy-3-methylbutanoate. (R)-2,3-Dihydroxy-3-methylbutanoate + NADP+ <=> 3-Hydroxy-3-methyl-2-oxobutanoic acid + NADPH + H+ (R04440, EC 1.1.1.86). Catalysed by ketol-acid reductoisomerase: A9D12_11675.
  Alternative to steps 2-3: (S)-2-Acetolactate => (R)-2,3-Dihydroxy-3-methylbutanoate. (R)-2,3-Dihydroxy-3-methylbutanoate + NADP+ <=> (S)-2-Acetolactate + NADPH + H+ (R04439, EC 1.1.1.86). Catalysed by ketol-acid reductoisomerase: A9D12_11675.
(4) (R)-2,3-Dihydroxy-3-methylbutanoate => 3-Methyl-2-oxobutanoic acid. (R)-2,3-Dihydroxy-3-methylbutanoate <=> 3-Methyl-2-oxobutanoic acid + H2O (R04441, EC 4.2.1.9). Catalysed by dihydroxy-acid dehydratase: A9D12_12870.
(5) 3-Methyl-2-oxobutanoic acid => L-Valine. L-Valine + 2-Oxoglutarate <=> 3-Methyl-2-oxobutanoic acid + L-Glutamate (R01214, EC 2.6.1.42). Catalysed by branched-chain amino acid aminotransferase: A9D12_14005.
(6) New starting compound: 2-Oxobutanoate => (S)-2-Aceto-2-hydroxybutanoate. Pyruvate + 2-Oxobutanoate <=> (S)-2-Aceto-2-hydroxybutanoate + CO2 (R08648, EC 2.2.1.6). Catalysed by acetolactate synthase I/II/III large subunit: A9D12_10660, A9D12_11685; acetolactate synthase I/III small subunit: A9D12_11680.
(7) (S)-2-Aceto-2-hydroxybutanoate <=> (R)-3-Hydroxy-3-methyl-2-oxopentanoate (R05069, EC 1.1.1.86). Catalysed by ketol-acid reductoisomerase: A9D12_11675.
(8) (R)-3-Hydroxy-3-methyl-2-oxopentanoate <=> (R)-2,3-Dihydroxy-3-methylpentanoate. (R)-2,3-Dihydroxy-3-methylpentanoate + NADP+ <=> (R)-3-Hydroxy-3-methyl-2-oxopentanoate + NADPH + H+ (R05068, EC 1.1.1.86). Catalysed by ketol-acid reductoisomerase: A9D12_11675.
(9) (R)-2,3-Dihydroxy-3-methylpentanoate => (S)-3-Methyl-2-oxopentanoic acid. (R)-2,3-Dihydroxy-3-methylpentanoate <=> (S)-3-Methyl-2-oxopentanoic acid + H2O (R05070, EC 4.2.1.9). Catalysed by dihydroxy-acid dehydratase: A9D12_12870.
(10) (S)-3-Methyl-2-oxopentanoic acid => L-Isoleucine. L-Isoleucine + 2-Oxoglutarate <=> (S)-3-Methyl-2-oxopentanoic acid + L-Glutamate (R02199, EC 2.6.1.42). Catalysed by branched-chain amino acid aminotransferase: A9D12_14005.

Leucine biosynthesis, 2-oxoisovalerate => 2-oxoisocaproate (module M00432, complete in this genome)
(1) 3-Methyl-2-oxobutanoic acid + Acetyl-CoA => alpha-Isopropylmalate. alpha-Isopropylmalate + CoA <=> Acetyl-CoA + 3-Methyl-2-oxobutanoic acid + H2O (R01213, EC 2.3.3.13). Catalysed by 2-isopropylmalate synthase: A9D12_11650.
(2) alpha-Isopropylmalate <=> (2R,3S)-3-Isopropylmalate. alpha-Isopropylmalate <=> 2-Isopropylmaleate + H2O (R03968, EC 4.2.1.33). Catalysed by 3-isopropylmalate/(R)-2-methylmalate dehydratase large subunit: A9D12_01090; 3-isopropylmalate/(R)-2-methylmalate dehydratase small subunit: A9D12_01100. Then: (2R,3S)-3-Isopropylmalate <=> 2-Isopropylmaleate + H2O (R04001, EC 4.2.1.33). Catalysed by 3-isopropylmalate/(R)-2-methylmalate dehydratase large subunit: A9D12_01090; 3-isopropylmalate/(R)-2-methylmalate dehydratase small subunit: A9D12_01100.
(3) (2R,3S)-3-Isopropylmalate => 4-Methyl-2-oxopentanoate. (2R,3S)-3-Isopropylmalate + NAD+ <=> (2S)-2-Isopropyl-3-oxosuccinate + NADH + H+ (R04426, EC 1.1.1.85). Catalysed by 3-isopropylmalate dehydrogenase: A9D12_13970. Then: 4-Methyl-2-oxopentanoate + CO2 <=> (2S)-2-Isopropyl-3-oxosuccinate (R01652). Non-enzymatic.

Isoleucine biosynthesis, pyruvate => 2-oxobutanoate (module M00535, partly present)
(1) Pyruvate => (R)-2-Methylmalate. Reaction R07399. No gene is listed for this step.
(2) (R)-2-Methylmalate => 2-Methylmaleate. (R)-2-Methylmalate <=> 2-Methylmaleate + H2O (R03896, EC 4.2.1.35). Catalysed by 3-isopropylmalate/(R)-2-methylmalate dehydratase large subunit: A9D12_01090; 3-isopropylmalate/(R)-2-methylmalate dehydratase small subunit: A9D12_01100.
(3) 2-Methylmaleate => D-erythro-3-Methylmalate. 2-Methylmaleate + H2O <=> D-erythro-3-Methylmalate (R03898, EC 4.2.1.35). Catalysed by 3-isopropylmalate/(R)-2-methylmalate dehydratase large subunit: A9D12_01090; 3-isopropylmalate/(R)-2-methylmalate dehydratase small subunit: A9D12_01100.
(4) D-erythro-3-Methylmalate => 2-Oxobutanoate. 2-Oxobutanoate + CO2 + NADH + H+ <=> D-erythro-3-Methylmalate + NAD+ (R00994, EC 1.1.1.85). Catalysed by 3-isopropylmalate dehydrogenase: A9D12_13970.

Further reactions
  L-Threonine => 2-Oxobutanoate. L-Threonine <=> 2-Oxobutanoate + Ammonia (R00996, EC 4.3.1.19). Catalysed by threonine dehydratase: A9D12_08710, A9D12_10750.
  3-Methyl-2-oxobutanoic acid => L-Valine. L-Valine + H2O + NAD+ <=> 3-Methyl-2-oxobutanoic acid + Ammonia + NADH + H+ (R01434, EC 1.4.1.9). Catalysed by leucine dehydrogenase: A9D12_10585.
  (S)-3-Methyl-2-oxopentanoic acid => L-Isoleucine. L-Isoleucine + NAD+ + H2O <=> (S)-3-Methyl-2-oxopentanoic acid + Ammonia + NADH + H+ (R02196, EC 1.4.1.9). Catalysed by leucine dehydrogenase: A9D12_10585.
  L-Leucine <=> 4-Methyl-2-oxopentanoate. L-Leucine + H2O + NAD+ <=> 4-Methyl-2-oxopentanoate + Ammonia + NADH + H+ (R01088, EC 1.4.1.9). Catalysed by leucine dehydrogenase: A9D12_10585.
  L-Leucine <=> 4-Methyl-2-oxopentanoate. L-Leucine + 2-Oxoglutarate <=> 4-Methyl-2-oxopentanoate + L-Glutamate (R01090, EC 2.6.1.42). Catalysed by branched-chain amino acid aminotransferase: A9D12_14005.

Modules complete in this genome
  Valine/isoleucine biosynthesis, pyruvate => valine / 2-oxobutanoate => isoleucine (M00019)
  Isoleucine biosynthesis, threonine => 2-oxobutanoate => isoleucine (M00570)
  Leucine biosynthesis, 2-oxoisovalerate => 2-oxoisocaproate (M00432)
